451644.16 (emmamglass/ProbioticsAndWomensHealth): Cyanoamino acid metabolism
Organism: Mycolicibacterium senegalense
4 reactions and 10 genes.
The model file names no subsystems; reactions are grouped by the subsystem or pathway that their identifiers have in BiGG, VMH, KEGG or MetaCyc, so a group may be only a fragment of its pathway.
Gene identifiers with a prefix, such as rha:RHA1_ro03918, appear to be sequence matches in KEGG and can belong to other species.

1. Formamidase, EC 3.5.1.49
   Formamide + H2O → NH3 + Formate  (cytosol)
   Genes: rha:RHA1_ro03918 or myv:G155_18850 or reh:H16_B0476

2. (R)-Prunasin beta-D-glucohydrolase, EC 3.2.1.118
   H2O + (R)-Prunasin ⇌ Mandelonitrile + ALPHA-D-GLUCOSE  (cytosol)
   Genes: myv:G155_12020 or now:GBF35_11770 or mfol:DXT68_14260 or noa:BKM31_32915 or lxy:O159_27230

3. amygdalin beta-glucosidase, EC 3.2.1.117
   (R)-Prunasin + ALPHA-D-GLUCOSE ⇌ (R)-Amygdalin + H2O  (cytosol)
   Genes: myv:G155_12020 or now:GBF35_11770 or mfol:DXT68_14260 or noa:BKM31_32915 or lxy:O159_27230

4. (5-Glutamyl)-peptide:amino-acid 5-glutamyltransferase, EC 2.3.2.2
   L-3-Cyanoalanine + L-Glutamate ⇌ gamma-Glutamyl-beta-cyanoalanine + H2O  (cytosol)
   Genes: amd:AMED_0106 or mft:XA26_28990

Genes: rha:RHA1_ro03918, myv:G155_18850, reh:H16_B0476, myv:G155_12020, now:GBF35_11770, mfol:DXT68_14260, noa:BKM31_32915, lxy:O159_27230, amd:AMED_0106, mft:XA26_28990